A KEGG organism pathway
Organism: Desulfolutivibrio sulfoxidireducens (Prokaryotes > Bacteria > Thermodesulfobacteriota > Desulfolutivibrio)
Derived from the reference map by orthology, which does not show that the pathway is active here.

Reaction sequence 1:
1. D-Glyceraldehyde 3-phosphate + Pyruvate <=> 1-Deoxy-D-xylulose 5-phosphate. Pyruvate + D-Glyceraldehyde 3-phosphate <=> 1-Deoxy-D-xylulose 5-phosphate + CO2 (R05636, EC 2.2.1.7). Catalysed by 1-deoxy-D-xylulose-5-phosphate synthase: dxs (GD604_05100).
2. 1-Deoxy-D-xylulose 5-phosphate => 2-C-Methyl-D-erythritol 4-phosphate. 2-C-Methyl-D-erythritol 4-phosphate + NADP+ <=> 1-Deoxy-D-xylulose 5-phosphate + NADPH + H+ (R05688, EC 1.1.1.267). Catalysed by 1-deoxy-D-xylulose-5-phosphate reductoisomerase: GD604_02740.
3. 2-C-Methyl-D-erythritol 4-phosphate => 4-(Cytidine 5'-diphospho)-2-C-methyl-D-erythritol. 2-C-Methyl-D-erythritol 4-phosphate + CTP <=> 4-(Cytidine 5'-diphospho)-2-C-methyl-D-erythritol + Diphosphate (R05633, EC 2.7.7.60). Catalysed by 2-C-methyl-D-erythritol 4-phosphate cytidylyltransferase / 2-C-methyl-D-erythritol 2,4-cyclodiphosphate synthase: ispD (GD604_10430).
4. 4-(Cytidine 5'-diphospho)-2-C-methyl-D-erythritol => 2-Phospho-4-(cytidine 5'-diphospho)-2-C-methyl-D-erythritol. 4-(Cytidine 5'-diphospho)-2-C-methyl-D-erythritol + ATP <=> 2-Phospho-4-(cytidine 5'-diphospho)-2-C-methyl-D-erythritol + ADP (R05634, EC 2.7.1.148). Catalysed by 4-diphosphocytidyl-2-C-methyl-D-erythritol kinase: GD604_10600.
5. 2-Phospho-4-(cytidine 5'-diphospho)-2-C-methyl-D-erythritol => 2-C-Methyl-D-erythritol 2,4-cyclodiphosphate. 2-Phospho-4-(cytidine 5'-diphospho)-2-C-methyl-D-erythritol <=> 2-C-Methyl-D-erythritol 2,4-cyclodiphosphate + CMP (R05637, EC 4.6.1.12). Catalysed by 2-C-methyl-D-erythritol 4-phosphate cytidylyltransferase / 2-C-methyl-D-erythritol 2,4-cyclodiphosphate synthase: ispD.
6. 2-C-Methyl-D-erythritol 2,4-cyclodiphosphate => 1-Hydroxy-2-methyl-2-butenyl 4-diphosphate. 2-C-Methyl-D-erythritol 2,4-cyclodiphosphate + 2 Reduced ferredoxin <=> 1-Hydroxy-2-methyl-2-butenyl 4-diphosphate + H2O + 2 Oxidized ferredoxin (R08689, EC 1.17.7.1). Catalysed by (E)-4-hydroxy-3-methylbut-2-enyl-diphosphate synthase: ispG (GD604_13450). Alternatively: 1-Hydroxy-2-methyl-2-butenyl 4-diphosphate + H2O + Oxidized flavodoxin <=> 2-C-Methyl-D-erythritol 2,4-cyclodiphosphate + Reduced flavodoxin (R10859, EC 1.17.7.3). Catalysed by (E)-4-hydroxy-3-methylbut-2-enyl-diphosphate synthase: ispG.
7. 1-Hydroxy-2-methyl-2-butenyl 4-diphosphate => Isopentenyl diphosphate. 1-Hydroxy-2-methyl-2-butenyl 4-diphosphate + 2 Reduced ferredoxin + 2 H+ <=> Isopentenyl diphosphate + 2 Oxidized ferredoxin + H2O (R05884, EC 1.17.7.4). Catalysed by 4-hydroxy-3-methylbut-2-en-1-yl diphosphate reductase: ispH (GD604_11705).
8. Isopentenyl diphosphate <=> Dimethylallyl diphosphate (R01123, EC 5.3.3.2). Catalysed by isopentenyl-diphosphate Delta-isomerase: GD604_09880.

Reaction sequence 2:
1. Dimethylallyl diphosphate + Isopentenyl diphosphate => Geranyl diphosphate. Dimethylallyl diphosphate + Isopentenyl diphosphate <=> Diphosphate + Geranyl diphosphate (R01658, EC 2.5.1.1). Catalysed by geranylgeranyl diphosphate synthase, type II: GD604_05095.
2. Geranyl diphosphate + Isopentenyl diphosphate => trans,trans-Farnesyl diphosphate. Geranyl diphosphate + Isopentenyl diphosphate <=> Diphosphate + trans,trans-Farnesyl diphosphate (R02003, EC 2.5.1.10). Catalysed by geranylgeranyl diphosphate synthase, type II: GD604_05095.
3. trans,trans-Farnesyl diphosphate + Isopentenyl diphosphate => Geranylgeranyl diphosphate. trans,trans-Farnesyl diphosphate + Isopentenyl diphosphate <=> Diphosphate + Geranylgeranyl diphosphate (R02061, EC 2.5.1.29). Catalysed by geranylgeranyl diphosphate synthase, type II: GD604_05095.

Further reactions:
* trans-Anhydromevalonate 5-phosphate => Isopentenyl phosphate. trans-Anhydromevalonate 5-phosphate <=> Isopentenyl phosphate + CO2 (R12895, EC 4.1.1.126). Catalysed by flavin prenyltransferase: GD604_08075, GD604_08540.
* 1-Hydroxy-2-methyl-2-butenyl 4-diphosphate => Dimethylallyl diphosphate. Dimethylallyl diphosphate + 2 Oxidized ferredoxin + H2O <=> 1-Hydroxy-2-methyl-2-butenyl 4-diphosphate + 2 Reduced ferredoxin + 2 H+ (R08210, EC 1.17.7.4). Catalysed by 4-hydroxy-3-methylbut-2-en-1-yl diphosphate reductase: ispH.
* trans,trans-Farnesyl diphosphate => di-trans,poly-cis-Undecaprenyl diphosphate. trans,trans-Farnesyl diphosphate + 8 Isopentenyl diphosphate <=> di-trans,poly-cis-Undecaprenyl diphosphate + 8 Diphosphate (R06447, EC 2.5.1.31). Catalysed by undecaprenyl diphosphate synthase: uppS (GD604_14030).
* trans,trans-Farnesyl diphosphate => all-trans-Octaprenyl diphosphate. trans,trans-Farnesyl diphosphate + 5 Isopentenyl diphosphate <=> all-trans-Octaprenyl diphosphate + 5 Diphosphate (R09248, EC 2.5.1.90). Catalysed by octaprenyl-diphosphate synthase: GD604_14540.

Compounds on the reference map, across all species:
Pyruvate; Acetyl-CoA; D-Glyceraldehyde 3-phosphate; Isopentenyl diphosphate; Dimethylallyl diphosphate; Acetoacetyl-CoA; Geranyl diphosphate; Geranylgeranyl diphosphate; (S)-3-Hydroxy-3-methylglutaryl-CoA; (R)-Mevalonate; trans,trans-Farnesyl diphosphate; (R)-5-Phosphomevalonate; (2E,6E)-Farnesol; (R)-5-Diphosphomevalonate; all-trans-Hexaprenyl diphosphate; cis-1,4-Polyisoprene; 2-trans,6-trans-Farnesal; all-trans-Nonaprenyl diphosphate; all-trans-Octaprenyl diphosphate; all-trans-Heptaprenyl diphosphate; all-trans-Pentaprenyl diphosphate; Protein C-terminal S-farnesyl-L-cysteine; di-trans,poly-cis-Undecaprenyl diphosphate; Protein C-terminal S-farnesyl-L-cysteine methyl ester; Phytyl diphosphate; ditrans,polycis-Polyprenyl diphosphate; Polyprenol; 2-C-Methyl-D-erythritol 4-phosphate; 4-(Cytidine 5'-diphospho)-2-C-methyl-D-erythritol; 2-Phospho-4-(cytidine 5'-diphospho)-2-C-methyl-D-erythritol; 1-Deoxy-D-xylulose 5-phosphate; 2-C-Methyl-D-erythritol 2,4-cyclodiphosphate; 1-Hydroxy-2-methyl-2-butenyl 4-diphosphate; Isoprene; 2-cis,6-trans-Farnesyl diphosphate; all-trans-Decaprenyl diphosphate; trans,octacis-Decaprenyl diphosphate; Farnesylcysteine; 2-cis,6-cis-Farnesyl diphosphate; tritrans,heptacis-Undecaprenyl diphosphate; trans,polycis-Polyprenyl diphosphate; S-Farnesyl protein; trans,trans-Farnesyl phosphate; Isopentenyl phosphate; (R)-Mevalonate 3-phosphate; (R)-Mevalonate 3,5-bisphosphate; trans-Anhydromevalonate 5-phosphate

Name of this pathway: Terpenoid backbone biosynthesis - Desulfolutivibrio sulfoxidireducens
KEGG pathway dsx00900
Class: Metabolism > Metabolism of terpenoids and polyketides

Terpenoids, also known as isoprenoids, are a large class of natural products consisting of isoprene (C5) units. There are two biosynthetic pathways, the mevalonate pathway and the non-mevalonate pathway or the MEP/DOXP pathway, for the terpenoid building blocks: isopentenyl diphosphate (IPP) and dimethylallyl diphosphate (DMAPP). The action of prenyltransferases then generates higher-order building blocks: geranyl diphosphate (GPP), farsenyl diphosphate (FPP), and geranylgeranyl diphosphate (GGPP), which are the precursors of monoterpenoids (C10), sesquiterpenoids (C15), and diterpenoids (C20), respectively. Condensation of these building blocks gives rise to the precursors of sterols (C30) and carotenoids (C40). The MEP/DOXP pathway is absent in higher animals and fungi, but in green plants the MEP/DOXP and mevalonate pathways co-exist in separate cellular compartments. The MEP/DOXP pathway, operating in the plastids, is responsible for the formation of essential oil monoterpenes and linalyl acetate, some sesquiterpenes, diterpenes, and carotenoids and phytol. The mevalonate pathway, operating in the cytosol, gives rise to triterpenes, sterols, and most sesquiterpenes.

Modules complete in this genome:
* C10-C20 isoprenoid biosynthesis, bacteria (M00364)
* C5 isoprenoid biosynthesis, non-mevalonate pathway (M00096)

Related pathways:
* Glycolysis / Gluconeogenesis; Ubiquinone and other terpenoid-quinone biosynthesis; Cysteine and methionine metabolism
